# Multi-process regulation > UPR (Unfolded Protein Response) signalling > IRE1-bZIP60 pathway > transcription factor (bZIP60)

Organism: Beta vulgaris subsp. vulgaris
Source: MapMan bin assignment (MapMan store resource 534)

Genes assigned to this bin (1):
- bv1_013750_smoy

Identifier: 27.11.1.2
Parent bin: Multi-process regulation > UPR (Unfolded Protein Response) signalling > IRE1-bZIP60 pathway
